Organism: Thermococcus eurythermalis. Proteins placed by automatic annotation (unreviewed entries).

Member: 7-carboxy-7-deazaguanine synthase (EC 4.3.99.3). Genes: queE (TEU_08255, A0A097QV35)
  6-carboxy-5,6,7,8-tetrahydropterin + H(+) = 7-carboxy-7-carbaguanine + NH4(+) [RHEA:27974]
Member: 7-cyano-7-deazaguanine synthase (EC 6.3.4.20). Genes: queC (TEU_04210, A0A097QT08)
  7-carboxy-7-carbaguanine + NH4(+) + 2 ATP = 7-cyano-7-carbaguanine + 2 AMP + 2 diphosphate + 2 H(+) [RHEA:27982]

Pathway: 7-cyano-7-deazaguanine biosynthesis (purine metabolism) in Thermococcus eurythermalis.
